# RNA processing > mRNA silencing > miRNA/siRNA methyltransferase (HEN1)

Organism: Trifolium pratense
Source: MapMan bin assignment (PLAZA 5.0)

Genes assigned to this bin (1):
- TPR.G30378

Identifier: 16.9.3
Parent bin: RNA processing > mRNA silencing
